Pathway: Butanoate metabolism - Lichenihabitans sp. PAMC28606
KEGG pathway liz00650
Organism: Lichenihabitans sp. PAMC28606 (Prokaryotes > Bacteria > Alphaproteobacteria > Lichenihabitans)
Projected from a reference pathway through KEGG orthologs, so not all of it need apply to this organism.
Class: Metabolism > Carbohydrate metabolism

GABA (gamma-Aminobutyrate) shunt (module M00027, partly present)
(1) L-Glutamate => 4-Aminobutanoate. Reaction R00261. No gene is listed for this step.
(2) 4-Aminobutanoate <=> Succinate semialdehyde. 4-Aminobutanoate + Pyruvate <=> Succinate semialdehyde + L-Alanine (R10178, EC 2.6.1.96). Catalysed by 4-aminobutyrate---pyruvate transaminase: LGH83_15400.
(3) Succinate semialdehyde => Succinate. Succinate semialdehyde + NAD+ + H2O <=> Succinate + NADH + H+ (R00713, EC 1.2.1.16). Catalysed by succinate-semialdehyde dehydrogenase / glutarate-semialdehyde dehydrogenase: LGH83_15415. Alternatively: Succinate semialdehyde + NADP+ + H2O <=> Succinate + NADPH + H+ (R00714, EC 1.2.1.16, 1.2.1.79). Catalysed by succinate-semialdehyde dehydrogenase / glutarate-semialdehyde dehydrogenase: LGH83_15415.

Ketone body biosynthesis, acetyl-CoA => acetoacetate/3-hydroxybutyrate/acetone (module M00088, partly present)
(1) Acetyl-CoA <=> Acetoacetyl-CoA. 2 Acetyl-CoA <=> CoA + Acetoacetyl-CoA (R00238, EC 2.3.1.9). Catalysed by acetyl-CoA C-acetyltransferase: LGH83_07010, LGH83_12365.
(2) Acetoacetyl-CoA + Acetyl-CoA => (S)-3-Hydroxy-3-methylglutaryl-CoA. Reaction R01978. No gene is listed for this step.
(3) (S)-3-Hydroxy-3-methylglutaryl-CoA => Acetoacetate + Acetyl-CoA. Reaction R01360. No gene is listed for this step.
(4) Acetoacetate <=> (R)-3-Hydroxybutanoate. (R)-3-Hydroxybutanoate + NAD+ <=> Acetoacetate + NADH + H+ (R01361, EC 1.1.1.30). Catalysed by 3-hydroxybutyrate dehydrogenase: LGH83_00975.
(5) From the product of step 3: Acetoacetate => Acetone. Acetoacetate <=> Acetone + CO2 (R01366, EC 4.1.1.4). Catalysed by acetoacetate decarboxylase: LGH83_00970.

Further reactions
* Acetoacetate <=> Acetoacetyl-CoA. Succinyl-CoA + Acetoacetate <=> Succinate + Acetoacetyl-CoA (R00410, EC 2.8.3.5). Catalysed by 3-oxoacid CoA-transferase subunit A: LGH83_18055; 3-oxoacid CoA-transferase subunit B: LGH83_18060.
* Succinate <=> Fumarate. Quinone + Succinate <=> Hydroquinone + Fumarate (R02164, EC 1.3.5.1). Catalysed by succinate dehydrogenase flavoprotein subunit: sdhA (LGH83_11145); succinate dehydrogenase iron-sulfur subunit: LGH83_11140; succinate dehydrogenase cytochrome b subunit: sdhC (LGH83_11155); succinate dehydrogenase membrane anchor subunit: sdhD (LGH83_11150).
* Pyruvate => (S)-2-Acetolactate. (S)-2-Acetolactate + CO2 <=> 2 Pyruvate (R00226, EC 2.2.1.6). Catalysed by acetolactate synthase I/II/III large subunit: LGH83_11340, LGH83_12035, LGH83_13315, LGH83_01685; acetolactate synthase I/III small subunit: ilvN (LGH83_13320).
* (R)-Acetoin <=> (R,R)-Butane-2,3-diol. (R,R)-Butane-2,3-diol + NAD+ <=> (R)-Acetoin + NADH + H+ (R02946, EC 1.1.1.4). Catalysed by meso-butanediol dehydrogenase / (S,S)-butanediol dehydrogenase / diacetyl reductase: LGH83_19035.
* Diacetyl => (R)-Acetoin. (R)-Acetoin + NAD+ <=> Diacetyl + NADH + H+ (R02855, EC 1.1.1.303). Catalysed by meso-butanediol dehydrogenase / (S,S)-butanediol dehydrogenase / diacetyl reductase: LGH83_19035.
* Diacetyl => (S)-Acetoin. Diacetyl + NADH + H+ <=> (S)-Acetoin + NAD+ (R09078, EC 1.1.1.304). Catalysed by meso-butanediol dehydrogenase / (S,S)-butanediol dehydrogenase / diacetyl reductase: LGH83_19035.
* (S)-Acetoin <=> (S,S)-Butane-2,3-diol. (S,S)-Butane-2,3-diol + NAD+ <=> (S)-Acetoin + NADH + H+ (R03707, EC 1.1.1.76). Catalysed by meso-butanediol dehydrogenase / (S,S)-butanediol dehydrogenase / diacetyl reductase: LGH83_19035.
* Crotonoyl-CoA <=> (S)-3-Hydroxybutanoyl-CoA. (S)-3-Hydroxybutanoyl-CoA <=> Crotonoyl-CoA + H2O (R03026, EC 4.2.1.17). Catalysed by 3-hydroxyacyl-CoA dehydrogenase / enoyl-CoA hydratase / 3-hydroxybutyryl-CoA epimerase: LGH83_07015.
* (S)-3-Hydroxybutanoyl-CoA <=> Acetoacetyl-CoA. (S)-3-Hydroxybutanoyl-CoA + NAD+ <=> Acetoacetyl-CoA + NADH + H+ (R01975, EC 1.1.1.35). Catalysed by 3-hydroxyacyl-CoA dehydrogenase / enoyl-CoA hydratase / 3-hydroxybutyryl-CoA epimerase: LGH83_07015.
* (S)-3-Hydroxybutanoyl-CoA <=> Acetoacetyl-CoA. (S)-3-Hydroxybutanoyl-CoA + NADP+ <=> Acetoacetyl-CoA + NADPH + H+ (R01976, EC 1.1.1.157). Catalysed by 3-hydroxybutyryl-CoA dehydrogenase: LGH83_13070.
* (S)-3-Hydroxybutanoyl-CoA <=> (R)-3-Hydroxybutanoyl-CoA (R03276, EC 5.1.2.3). Catalysed by 3-hydroxyacyl-CoA dehydrogenase / enoyl-CoA hydratase / 3-hydroxybutyryl-CoA epimerase: LGH83_07015.
* (R)-3-Hydroxybutanoyl-CoA <=> Acetoacetyl-CoA. (R)-3-Hydroxybutanoyl-CoA + NADP+ <=> Acetoacetyl-CoA + NADPH + H+ (R01977, EC 1.1.1.36). Catalysed by acetoacetyl-CoA reductase: phbB (LGH83_17275), LGH83_02030.
* (R)-3-Hydroxybutanoyl-CoA <=> Poly-beta-hydroxybutyrate. n (R)-3-Hydroxybutanoyl-CoA <=> Poly-beta-hydroxybutyrate + n CoA (R04254, EC 2.3.1.304). Catalysed by poly[(R)-3-hydroxyalkanoate] polymerase subunit PhaC: phaC (LGH83_02175).
* Poly-beta-hydroxybutyrate <=> (R)-3-((R)-3-Hydroxybutanoyloxy)butanoate. Poly-beta-hydroxybutyrate + H2O <=> Poly[(R)-3-hydroxybutanoate]x + (R)-3-((R)-3-Hydroxybutanoyloxy)butanoate (R05118, EC 3.1.1.75). Catalysed by poly(3-hydroxybutyrate) depolymerase: phaZ (LGH83_06545).
* Maleic acid <=> Fumarate (R01087, EC 5.2.1.1). Catalysed by maleate isomerase: LGH83_07355.
* meso-2,3-Butanediol <=> (R)-Acetoin. meso-2,3-Butanediol + NAD+ <=> (R)-Acetoin + NADH + H+ (R10505, EC 1.1.1.-). Catalysed by meso-butanediol dehydrogenase / (S,S)-butanediol dehydrogenase / diacetyl reductase: LGH83_19035.
